Organism: Magnolia biondii
Source: MapMan bin assignment (PLAZA 5.0)

Genes assigned to this bin (1):
- MBI06_g27478_MAGBIO

MapMan bin: Cell cycle organisation > organelle division > plastid division > peptidoglycan system > UDP-N-acetylmuramic acid pentapeptide formation > enzyme MurF
Identifier: 13.6.1.8.2.4
Parent bin: Cell cycle organisation > organelle division > plastid division > peptidoglycan system > UDP-N-acetylmuramic acid pentapeptide formation
